A KEGG organism pathway
Organism: Actinacidiphila reveromycinica (Prokaryotes > Bacteria > Actinomycetota > Actinacidiphila)
Projected from a reference pathway through KEGG orthologs, so not all of it need apply to this organism.

[Reactions]
Urea => CO2. Urea + H2O <=> CO2 + 2 Ammonia (R00131, EC 3.5.1.5). Catalysed by urease subunit alpha: RVR_175; urease subunit beta: RVR_176; urease subunit gamma: RVR_177.
Urea => HCO3-. Urea + 2 H2O <=> HCO3- + 2 Ammonia (R13420, EC 3.5.1.5). Catalysed by urease subunit alpha: RVR_175; urease subunit beta: RVR_176; urease subunit gamma: RVR_177.

This pathway is Atrazine degradation - Actinacidiphila reveromycinica.
KEGG pathway arev00791
Class: Metabolism > Xenobiotics biodegradation and metabolism
